# Carotenoid biosynthesis - Opitutus terrae
KEGG pathway ote00906
Organism: Opitutus terrae (Prokaryotes > Bacteria > Verrucomicrobiota > Opitutus)
Derived from the reference map by orthology, which does not show that the pathway is active here.
Class: Metabolism > Metabolism of terpenoids and polyketides

## Reactions
* 15-cis-Phytoene => 15,9'-dicis-Phytofluene. 15-cis-Phytoene + Plastoquinone <=> 15,9'-dicis-Phytofluene + Plastoquinol (R09653, EC 1.3.5.5). Catalysed by 15-cis-phytoene desaturase: Oter_4135.
* 15,9'-dicis-Phytofluene => 9,15,9'-tricis-zeta-Carotene. 15,9'-dicis-Phytofluene + Plastoquinone <=> 9,15,9'-tricis-zeta-Carotene + Plastoquinol (R09654, EC 1.3.5.5). Catalysed by 15-cis-phytoene desaturase: Oter_4135.
* all-trans-Phytofluene => all-trans-zeta-Carotene. all-trans-Phytofluene + Acceptor <=> all-trans-zeta-Carotene + Reduced acceptor (R04787, EC 1.3.5.5). Catalysed by 15-cis-phytoene desaturase: Oter_4135.
* 15-cis-Phytoene => all-trans-Phytofluene. all-trans-Phytoene + Acceptor <=> all-trans-Phytofluene + Reduced acceptor (R04786, EC 1.3.5.5). Catalysed by 15-cis-phytoene desaturase: Oter_4135.
